A KEGG organism pathway
Organism: Leptospira tipperaryensis (Prokaryotes > Bacteria > Spirochaetota > Leptospira)
The steps and any description are KEGG's general ones. This genome's genes are matched to them by orthology.

[Interactions and regulation (reference wiring, genes placed by orthology)]
- beta-Lactam antibiotics inhibits A0128_15380 [mrcA]/A0128_05470 [mrcA]/A0128_03410 [mrcA], A0128_13495 [mrdA]/A0128_01310 [mrdA] and A0128_17720 [tolC].

[Genes]
- A0128_20110: hypothetical protein [K01207; EC 3.2.1.52]
- A0128_11435: beta-glucosidase [K01207; EC 3.2.1.52]
- A0128_17720: channel protein TolC [K12340]
- A0128_15380: carboxypeptidase [K05366; EC 2.4.99.28, 3.4.16.4]
- A0128_05470: carboxypeptidase [K05366; EC 2.4.99.28, 3.4.16.4]
- A0128_03410: carboxypeptidase [K05366; EC 2.4.99.28, 3.4.16.4]
- A0128_13495: penicillin-binding protein 2 [K05515; EC 3.4.16.4]
- A0128_01310: cell division protein FtsI [K05515; EC 3.4.16.4]

This pathway is beta-Lactam resistance - Leptospira tipperaryensis.
KEGG pathway laj01501
Class: Human Diseases > Drug resistance: antimicrobial
